Gluconeogenesis in Methylacidiphilum caldifontis

Class: Carbohydrate biosynthesis. Proteins placed by automatic annotation (unreviewed entries).

Member: pyruvate, water dikinase (EC 2.7.9.2). Genes: A7Q10_06985 (A0A4Y8PDH6), A7Q10_03780 (A0A4Y8PHB7)
  pyruvate + ATP + H2O = phosphoenolpyruvate + AMP + phosphate + 2 H(+) [RHEA:11364]
Member: glucose-6-phosphate isomerase (EC 5.3.1.9). Genes: pgi (A7Q10_08185, A0A4Y8PCF7)
  alpha-D-glucose 6-phosphate = beta-D-fructose 6-phosphate [RHEA:11816]
Member: triose-phosphate isomerase (EC 5.3.1.1). Genes: tpiA (A7Q10_08115, A0A4Y8PC07)
  D-glyceraldehyde 3-phosphate = dihydroxyacetone phosphate [RHEA:18585]
Member: phosphoenolpyruvate carboxykinase (ATP) (EC 4.1.1.49). Genes: pckA (A7Q10_01380, A0A4Y8PA98)
  oxaloacetate + ATP = phosphoenolpyruvate + ADP + CO2 [RHEA:18617]
